Organism: Pseudolabrys sp. FHR47, genome GCF_005153485.1 (Alphaproteobacteria); 1 of 6 orthologous groups of one pathway present.

- ZliS, Type X secretion system component, combines lysozyme-like N-acetylmuramidase GH108 and peptidoglycan hydrolase domains (COG3926): E8Q40_RS15945 (WP_137045469.1, 208 aa)
Not found in this genome: ChiW (COG6077), ChiX (COG6078), ChiY (COG6079), ChiZ (COG6080), LydA (COG6081)

Pathway or system: Type X secretion system.
